Organism: Cryptococcus wingfieldii CBS 7118. Proteins placed by automatic annotation (unreviewed entries).

Sub-pathway: protoheme from protoporphyrin-IX
Step 1 of 1: protoporphyrin ferrochelatase (EC 4.98.1.1). Genes: L198_01380 (A0A1E3JZ45)
  heme b + 2 H(+) = protoporphyrin IX + Fe(2+) [RHEA:22584]

Pathway: protoheme biosynthesis (porphyrin-containing compound metabolism) in Cryptococcus wingfieldii CBS 7118.
